FMN biosynthesis in Mitosporidium daphniae

Class: Cofactor biosynthesis. Proteins placed by automatic annotation (unreviewed entries).

Other members. Genes: DI09_10p280 (A0A098VZF0)
